Organism: Natrialba chahannaoensis JCM 10990. Proteins placed by automatic annotation (unreviewed entries).

Sub-pathway: dUMP from dCTP (dUTP route)
Step 1 of 2: dCTP deaminase (EC 3.5.4.13). Genes: dcd (C482_17483, M0A7Y7)
  dCTP + H2O + H(+) = dUTP + NH4(+) [RHEA:22680]

Pathway: dUMP biosynthesis (pyrimidine metabolism) in Natrialba chahannaoensis JCM 10990.
